AMP biosynthesis via de novo pathway in Thiopseudomonas alkaliphila

Class: Purine metabolism. Proteins placed by automatic annotation (unreviewed entries).

Sub-pathway: AMP from IMP
Step 1 of 2: adenylosuccinate synthase (EC 6.3.4.4). Genes: purA (AKN88_04215, A0A0K1XDJ2)
  IMP + L-aspartate + GTP = N(6)-(1,2-dicarboxyethyl)-AMP + GDP + phosphate + 2 H(+) [RHEA:15753]
Step 2 of 2: adenylosuccinate lyase (EC 4.3.2.2). Genes: AKN88_03210 (A0A0K1XCL9)
  N(6)-(1,2-dicarboxyethyl)-AMP = fumarate + AMP [RHEA:16853]
  (2S)-2-[5-amino-1-(5-phospho-beta-D-ribosyl)imidazole-4-carboxamido]succinate = 5-amino-1-(5-phospho-beta-D-ribosyl)imidazole-4-carboxamide + fumarate [RHEA:23920]
